UMP biosynthesis via salvage pathway in Marinomonas fungiae

Class: Pyrimidine metabolism. Proteins placed by automatic annotation (unreviewed entries).

Sub-pathway: UMP from uracil
Step 1 of 1: uracil phosphoribosyltransferase (EC 2.4.2.9). Genes: upp (Ga0061065_105140, A0A0K6ILS4)
  UMP + diphosphate = 5-phospho-alpha-D-ribose 1-diphosphate + uracil [RHEA:13017]
